One subsystem of ecMitoYeast_batch (mitoYeast-GEM), a genome-scale metabolic model of Saccharomyces cerevisiae S288C: 40 reactions and 17 genes.

- H+ + S-adenosyl-L-methionine + 0.0001634 holo_prot_P21182 => CO2 + S-adenosylmethioninamine in the cytoplasm. adenosylmethionine decarboxylase (No1), encoded by SPE2 [YOL052C].
- putrescine + S-adenosylmethioninamine + 0.0001462 holo_prot_Q12074 => 5'-S-methyl-5'-thioadenosine + H+ + spermidine in the cytoplasm. spermidine synthase (No1), encoded by SPE3 [YPR069C].
- S-adenosylmethioninamine + spermidine + 8.6806e-06 holo_prot_Q12455 => 5'-S-methyl-5'-thioadenosine + H+ + spermine in the cytoplasm. spermine synthase (No1), encoded by SPE4 [YLR146C].
- H2O + oxygen + spermine + 7.1225e-06 holo_prot_P50264 => 3-aminopropanal + hydrogen peroxide + spermidine in the cytoplasm. poylamine oxidase (No1), encoded by FMS1 [YMR020W].
- acetaldehyde + H2O + NAD + 7.7375e-06 holo_prot_P46367 => acetate + 2 H+ + NADH in the mitochondrion. aldehyde dehydrogenase (acetylaldehyde, NAD) (No1), encoded by ALD4 [YOR374W].
- acetaldehyde + H2O + NADP(+) => pmet_r_0175 in the mitochondrion. aldehyde dehydrogenase (acetylaldehyde, NADP) (arm), encoded by ALD5 [YER073W] or ALD4 [YOR374W].
- 7.7375e-06 holo_prot_P40047 + pmet_r_0175 => acetate + 2 H+ + NADPH in the mitochondrion. aldehyde dehydrogenase (acetylaldehyde, NADP) (No1), encoded by ALD5 [YER073W].
- 7.7375e-06 holo_prot_P46367 + pmet_r_0175 => acetate + 2 H+ + NADPH in the mitochondrion. aldehyde dehydrogenase (acetylaldehyde, NADP) (No2), encoded by ALD4 [YOR374W].
- H2O + indol-3-ylacetaldehyde + NAD + 3.9085e-06 holo_prot_P46367 => 2 H+ + indole-3-acetate + NADH in the mitochondrion. aldehyde dehydrogenase (indole-3-acetaldehyde, NAD) (No1), encoded by ALD4 [YOR374W].
- H2O + indol-3-ylacetaldehyde + NADP(+) => pmet_r_0178 in the mitochondrion. aldehyde dehydrogenase (indole-3-acetaldehyde, NADP) (arm), encoded by ALD5 [YER073W] or ALD4 [YOR374W].
- 3.9085e-06 holo_prot_P40047 + pmet_r_0178 => 2 H+ + indole-3-acetate + NADPH in the mitochondrion. aldehyde dehydrogenase (indole-3-acetaldehyde, NADP) (No1), encoded by ALD5 [YER073W].
- 3.9085e-06 holo_prot_P46367 + pmet_r_0178 => 2 H+ + indole-3-acetate + NADPH in the mitochondrion. aldehyde dehydrogenase (indole-3-acetaldehyde, NADP) (No2), encoded by ALD4 [YOR374W].
- 4-aminobutanal + H2O + NAD + 3.9085e-06 holo_prot_P46367 => gamma-aminobutyrate + 2 H+ + NADH in the mitochondrion. Aminobutyraldehyde dehydrogenase (No1), encoded by ALD4 [YOR374W].
- H2O + L-arginine + 0.0010288 holo_prot_P00812 => ornithine + urea in the cytoplasm. arginase (No1), encoded by CAR1 [YPL111W].
- H+ + ornithine + 6.6138e-05 holo_prot_P08432 => CO2 + putrescine in the cytoplasm. ornithine decarboxylase (No1), encoded by SPE1 [YKL184W].
- 2-oxoglutarate + ornithine + 2.8534e-06 holo_prot_P07991 => L-glutamate + L-glutamic 5-semialdehyde in the cytoplasm. ornithine transaminase (No1), encoded by CAR2 [YLR438W].
- ATP + L-glutamate + 2.4123e-05 holo_prot_P32264 => ADP + L-gamma-glutamyl phosphate in the cytoplasm. glutamate 5-kinase (No1), encoded by PRO1 [YDR300C].
- H+ + L-gamma-glutamyl phosphate + NADPH + 3.1271e-06 holo_prot_P54885 => L-glutamic 5-semialdehyde + NADP(+) + phosphate in the cytoplasm. glutamate-5-semialdehyde dehydrogenase (No1), encoded by PRO2 [YOR323C].
- acetaldehyde + H2O + NADP(+) + 1.2626e-05 holo_prot_P54115 => acetate + 2 H+ + NADPH in the cytoplasm. aldehyde dehydrogenase (acetaldehyde, NADP) (No1), encoded by ALD6 [YPL061W].
- H2O + indol-3-ylacetaldehyde + NADP(+) + 1.2626e-05 holo_prot_P54115 => 2 H+ + indole-3-acetate + NADPH in the cytoplasm. aldehyde dehydrogenase (indole-3-acetaldehyde, NADP) (No1), encoded by ALD6 [YPL061W].
- L-glutamate + oxaloacetate + 4.8393e-07 holo_prot_P23542 => 2-oxoglutarate + L-aspartate in the cytoplasm. aspartate transaminase (reversible) (No1), encoded by AAT2 [YLR027C].
- 2-oxoglutarate + L-aspartate + 8.6266e-07 holo_prot_P23542 => L-glutamate + oxaloacetate in the cytoplasm. aspartate transaminase (No1), encoded by AAT2 [YLR027C].
- 2-oxoglutarate + erythro-4-hydroxy-L-glutamic acid + 8.6266e-07 holo_prot_P23542 => 4-hydroxy-2-oxoglutarate + L-glutamate in the cytoplasm. L-erythro-4-hydroxyglutamate:2-oxoglutarate aminotransferase (No1), encoded by AAT2 [YLR027C].
- cytosine + H+ + H2O + 1.634e-06 holo_prot_Q12178 => ammonium + uracil in the cytoplasm. cytosine deaminase (No1), encoded by FCY1 [YPR062W].
- 1-pyrroline-3-hydroxy-5-carboxylic acid + 2 H+ + NADPH + 4.0026e-07 holo_prot_P32263 => L-proline + NADP(+) in the cytoplasm. L-hydroxyproline reductase (NADP) (No1), encoded by PRO3 [YER023W].
- H2O + N(1)-acetylspermine + oxygen + 7.1225e-06 holo_prot_P50264 => 3-aminopropanal + hydrogen peroxide + N(1)-acetylspermidine in the cytoplasm. poylamine oxidase (No1), encoded by FMS1 [YMR020W].
- H2O + N(1)-acetylspermidine + oxygen + 7.1225e-06 holo_prot_P50264 => 3-aminopropanal + hydrogen peroxide + N-acetylputrescine in the cytoplasm. polyamine oxidase (No1), encoded by FMS1 [YMR020W].
- 1-pyrroline-5-carboxylate + 2 H+ + NADPH + 4.0026e-07 holo_prot_P32263 => L-proline + NADP(+) in the cytoplasm. pyrroline-5-carboxylate reductase (No1), encoded by PRO3 [YER023W].
- 1-pyrroline-5-carboxylate + 2 H2O + NAD + 0.00018519 holo_prot_P07275 => H+ + L-glutamate + NADH in the mitochondrion. 1-pyrroline-5-carboxylate dehydrogenase (No1), encoded by PUT2 [YHR037W].
- L-glutamate + oxaloacetate + 4.8393e-07 holo_prot_Q01802 => 2-oxoglutarate + L-aspartate in the mitochondrion. aspartate transaminase (No1), encoded by AAT1 [YKL106W].
- 2-oxoglutarate + erythro-4-hydroxy-L-glutamic acid + 8.6266e-07 holo_prot_Q01802 => 4-hydroxy-2-oxoglutarate + L-glutamate in the mitochondrion. L-erythro-4-hydroxyglutamate:2-oxoglutarate aminotransferase (No1), encoded by AAT1 [YKL106W].
- H+ + L-glutamate + NADH + 0.00018519 holo_prot_P07275 => 1-pyrroline-5-carboxylate + 2 H2O + NAD in the mitochondrion. 1-pyrroline-5-carboxylate dehydrogenase (reversible) (No1), encoded by PUT2 [YHR037W].
- 2-oxoglutarate [peroxisome] + L-aspartate [peroxisome] + 8.6266e-07 holo_prot_P23542 [cytoplasm] => L-glutamate [peroxisome] + oxaloacetate [peroxisome]. aspartate transaminase (No1), encoded by AAT2 [YLR027C].
- 3-(4-hydroxyphenyl)pyruvate [peroxisome] + L-glutamate [peroxisome] + 4.1459e-07 holo_prot_P23542 [cytoplasm] => 2-oxoglutarate [peroxisome] + L-tyrosine [peroxisome]. tyrosine transaminase (No1), encoded by AAT2 [YLR027C].
- 2-oxoglutarate [peroxisome] + erythro-4-hydroxy-L-glutamic acid [peroxisome] + 8.6266e-07 holo_prot_P23542 [cytoplasm] => 4-hydroxy-2-oxoglutarate [peroxisome] + L-glutamate [peroxisome]. L-erythro-4-hydroxyglutamate:2-oxoglutarate aminotransferase (No1), encoded by AAT2 [YLR027C].
- L-glutamate [peroxisome] + oxaloacetate [peroxisome] + 4.8393e-07 holo_prot_P23542 [cytoplasm] => 2-oxoglutarate [peroxisome] + L-aspartate [peroxisome]. aspartate transaminase (reversible) (No1), encoded by AAT2 [YLR027C].
- 1-pyrroline-3-hydroxy-5-carboxylic acid + 2 H2O + NAD + 0.00018519 holo_prot_P07275 => erythro-4-hydroxy-L-glutamic acid + H+ + NADH in the mitochondrion. L-1-pyrroline-3-hydroxy-5-carboxylate dehydrogenase (No1), encoded by PUT2 [YHR037W].
- erythro-4-hydroxy-L-glutamic acid + H+ + NADH + 0.00018519 holo_prot_P07275 => 1-pyrroline-3-hydroxy-5-carboxylic acid + 2 H2O + NAD in the mitochondrion. L-1-pyrroline-3-hydroxy-5-carboxylate dehydrogenase (reversible) (No1), encoded by PUT2 [YHR037W].
- erythro-4-hydroxy-L-glutamic acid + 2 H+ + NADH + 0.00018519 holo_prot_P07275 => H2O + L-4-hydroxyglutamic semialdehyde + NAD in the mitochondrion. L-4-hydroxyglutamate semialdehyde dehydrogenase (reversible) (No1), encoded by PUT2 [YHR037W].
- H2O + L-4-hydroxyglutamic semialdehyde + NAD + 0.00018519 holo_prot_P07275 => erythro-4-hydroxy-L-glutamic acid + 2 H+ + NADH in the mitochondrion. L-4-hydroxyglutamate semialdehyde dehydrogenase (No1), encoded by PUT2 [YHR037W].

Genes: PUT2, SPE2, ALD6, ALD4, ALD5, CAR1, AAT2, AAT1, FCY1, PRO1, PRO2, PRO3, SPE1, CAR2, FMS1, SPE3, SPE4

Subsystem: Arginine and proline metabolism